Pyruvate fermentation in Eubacterium ramulus ATCC 29099

Class: Fermentation. Proteins placed by automatic annotation (unreviewed entries).

Sub-pathway: formate from pyruvate
Step 1 of 1: formate C-acetyltransferase (EC 2.3.1.54). Genes: HMPREF0373_02733 (U2NX95)
  formate + acetyl-CoA = pyruvate + CoA [RHEA:11844]
